L-proline degradation into L-glutamate in Jaminaea rosea

Class: Amino-acid degradation. Proteins placed by automatic annotation (unreviewed entries).

Sub-pathway: L-glutamate from L-proline
Step 2 of 2: L-glutamate gamma-semialdehyde dehydrogenase (EC 1.2.1.88). Genes: BDZ90DRAFT_255981 (A0A316UIS2)
  L-glutamate 5-semialdehyde + NAD(+) + H2O = L-glutamate + NADH + 2 H(+) [RHEA:30235]
